Clusters of the STRING functional association network
Organism: Triticum urartu

Mixed, incl. Ricin B-like lectin EULS3-like, and Transcriptional repressor, ovate: TRIUR3_31618, TRIUR3_04993, TRIUR3_33235, TRIUR3_26453, TRIUR3_22955, TRIUR3_19887, TRIUR3_25713, TRIUR3_34247, TRIUR3_33839, TRIUR3_29100, TRIUR3_32073, TRIUR3_14708, TRIUR3_07748, TRIUR3_12575, TRIUR3_25410, T1LIE6_TRIUA, T1LMP2_TRIUA, T1NBI5_TRIUA, T1NSM4_TRIUA
Mixed, incl. Transcriptional repressor, ovate, and AP2 domain: TRIUR3_31618, TRIUR3_33235, TRIUR3_26453, TRIUR3_19887, TRIUR3_25713, TRIUR3_34247, TRIUR3_33839, TRIUR3_32073, TRIUR3_07748, TRIUR3_12575, TRIUR3_25410, T1LIE6_TRIUA, T1NBI5_TRIUA, T1NSM4_TRIUA
Mixed, incl. Protein of unknown function DUF3511, and Long-chain fatty acid biosynthetic process: TRIUR3_26453, TRIUR3_19887, TRIUR3_34247, TRIUR3_33839, TRIUR3_07748, T1LIE6_TRIUA
Mixed, incl. Transcriptional repressor, ovate, and E3 ubiquitin-protein ligase BOI-like: TRIUR3_31618, TRIUR3_33235, TRIUR3_25713, TRIUR3_32073, TRIUR3_12575, T1NSM4_TRIUA
Mixed, incl. Transcription factor IBH1-like, and E3 ubiquitin-protein ligase BOI-like: TRIUR3_34571, TRIUR3_21503, TRIUR3_19026, TRIUR3_23007, TRIUR3_34325
NDRG, and Eukaryotic homologues of bacterial periplasmic substrate binding proteins.: TRIUR3_25829, TRIUR3_30787, TRIUR3_30189, TRIUR3_09161, T1LAF6_TRIUA, T1LWG6_TRIUA
Mixed, incl. Pentatricopeptide repeat-containing protein EMB1417-like, and ADP-ribosylation factor GTPase-activating protein AGD11/12/13: TRIUR3_35101, TRIUR3_30925, TRIUR3_31954, TRIUR3_14120, TRIUR3_02840
Mixed, incl. B30.2/SPRY domain, and MAC/Perforin domain: TRIUR3_34509, TRIUR3_28332, TRIUR3_04237, TRIUR3_33555, TRIUR3_18089, TRIUR3_04865
Mostly uncharacterized, incl. Methionine S-methyltransferase activity, and Jacalin-like lectin domain: TRIUR3_26576, TRIUR3_22003, TRIUR3_17420, TRIUR3_34386, TRIUR3_34890, TRIUR3_30641, TRIUR3_08219, TRIUR3_33272, TRIUR3_01222, TRIUR3_34363, TRIUR3_31492, TRIUR3_34529, TRIUR3_21407, TRIUR3_14200, TRIUR3_03698, TRIUR3_07680, TRIUR3_01075, TRIUR3_13006, TRIUR3_03652, TRIUR3_01620, TRIUR3_33945, TRIUR3_11570, TRIUR3_23455, TRIUR3_09654, TRIUR3_25051, TRIUR3_13635, TRIUR3_05972, TRIUR3_20904, TRIUR3_19292, TRIUR3_20746, TRIUR3_19571, TRIUR3_24049, TRIUR3_18361, TRIUR3_19446, TRIUR3_07452, TRIUR3_19669, TRIUR3_17895, TRIUR3_21326, TRIUR3_18791, TRIUR3_32551, T1LT18_TRIUA, T1M001_TRIUA, T1M764_TRIUA, T1M765_TRIUA, T1M8T2_TRIUA, T1N570_TRIUA, T1NMD0_TRIUA, T1NR17_TRIUA
Mostly uncharacterized, incl. Methionine S-methyltransferase activity, and Transmembrane Fragile-X-F protein: TRIUR3_26576, TRIUR3_22003, TRIUR3_17420, TRIUR3_34386, TRIUR3_34890, TRIUR3_30641, TRIUR3_08219, TRIUR3_33272, TRIUR3_01222, TRIUR3_34363, TRIUR3_34529, TRIUR3_21407, TRIUR3_14200, TRIUR3_07680, TRIUR3_01075, TRIUR3_13006, TRIUR3_03652, TRIUR3_01620, TRIUR3_33945, TRIUR3_11570, TRIUR3_23455, TRIUR3_09654, TRIUR3_25051, TRIUR3_13635, TRIUR3_05972, TRIUR3_19292, TRIUR3_20746, TRIUR3_19571, TRIUR3_24049, TRIUR3_18361, TRIUR3_19446, TRIUR3_07452, TRIUR3_19669, TRIUR3_17895, TRIUR3_21326, TRIUR3_18791, TRIUR3_32551, T1LT18_TRIUA, T1M001_TRIUA, T1M765_TRIUA, T1N570_TRIUA, T1NMD0_TRIUA, T1NR17_TRIUA
Mostly uncharacterized, incl. Methionine S-methyltransferase activity, and Transmembrane Fragile-X-F protein: TRIUR3_26576, TRIUR3_22003, TRIUR3_17420, TRIUR3_34386, TRIUR3_34890, TRIUR3_30641, TRIUR3_33272, TRIUR3_01222, TRIUR3_34363, TRIUR3_34529, TRIUR3_21407, TRIUR3_14200, TRIUR3_01075, TRIUR3_03652, TRIUR3_01620, TRIUR3_33945, TRIUR3_11570, TRIUR3_23455, TRIUR3_09654, TRIUR3_13635, TRIUR3_05972, TRIUR3_19292, TRIUR3_19571, TRIUR3_24049, TRIUR3_18361, TRIUR3_19446, TRIUR3_07452, TRIUR3_19669, TRIUR3_17895, TRIUR3_21326, TRIUR3_18791, TRIUR3_32551, T1LT18_TRIUA, T1M001_TRIUA, T1M765_TRIUA, T1NMD0_TRIUA, T1NR17_TRIUA
Mixed, incl. Methionine S-methyltransferase activity, and Putative O-fucosyltransferase, plant: TRIUR3_26576, TRIUR3_30641, TRIUR3_01222, TRIUR3_34529, TRIUR3_14200, TRIUR3_01075, TRIUR3_03652, TRIUR3_33945, TRIUR3_11570, TRIUR3_23455, TRIUR3_09654, TRIUR3_05972, TRIUR3_19571, TRIUR3_19446, TRIUR3_19669, TRIUR3_17895, T1M001_TRIUA, T1NMD0_TRIUA
Mixed, incl. Methionine S-methyltransferase activity, and tRNA (adenine) methyltransferase activity: TRIUR3_26576, TRIUR3_34529, TRIUR3_14200, TRIUR3_01075, TRIUR3_23455, TRIUR3_05972, TRIUR3_19571, TRIUR3_19669, TRIUR3_17895, T1M001_TRIUA, T1NMD0_TRIUA
Mixed, incl. Methionine S-methyltransferase, and tRNA (adenine) methyltransferase activity: TRIUR3_26576, TRIUR3_34529, TRIUR3_14200, TRIUR3_01075, TRIUR3_19571, TRIUR3_19669
Mixed, incl. Small GTPase mediated signal transduction, and GTPase activation: TRIUR3_21323, TRIUR3_22751, TRIUR3_22750, TRIUR3_27099, TRIUR3_22648, TRIUR3_17690, TRIUR3_11475, TRIUR3_25424, TRIUR3_31612, TRIUR3_03423, TRIUR3_06062, TRIUR3_10944, TRIUR3_19105, T1M1F4_TRIUA
Mixed, incl. Syncytium formation, and Root cap: TRIUR3_30641, TRIUR3_01222, TRIUR3_03652, TRIUR3_11570, TRIUR3_09654, TRIUR3_19446
Mixed, incl. AWPM-19-like, and Jacalin-like lectin domain: TRIUR3_22003, TRIUR3_17420, TRIUR3_34386, TRIUR3_34890, TRIUR3_33272, TRIUR3_34363, TRIUR3_21407, TRIUR3_01620, TRIUR3_13635, TRIUR3_19292, TRIUR3_24049, TRIUR3_18361, TRIUR3_07452, TRIUR3_18791, T1LT18_TRIUA, T1M765_TRIUA, T1NR17_TRIUA
Mostly uncharacterized, incl. Transmembrane Fragile-X-F protein , and AWPM-19-like: TRIUR3_34386, TRIUR3_34890, TRIUR3_33272, TRIUR3_34363, TRIUR3_01620, TRIUR3_13635, TRIUR3_19292, TRIUR3_24049, TRIUR3_18361, TRIUR3_07452, TRIUR3_18791, T1LT18_TRIUA
Mixed, incl. AWPM-19-like, and Uncharacterized membrane protein At3g27390-like: TRIUR3_34890, TRIUR3_13635, TRIUR3_19292, TRIUR3_24049, TRIUR3_18361, TRIUR3_07452, T1LT18_TRIUA
Mixed, incl. Rho protein signal transduction, and Rho (Ras homology) subfamily of Ras-like small GTPases: TRIUR3_21323, TRIUR3_22751, TRIUR3_27099, TRIUR3_11475, TRIUR3_25424, TRIUR3_06062, TRIUR3_19105, T1M1F4_TRIUA
Mixed, incl. Transmembrane Fragile-X-F protein , and Jacalin-like lectin domain, plant: TRIUR3_34386, TRIUR3_33272, TRIUR3_34363, TRIUR3_01620, TRIUR3_18791
Mixed, incl. Stress enhanced protein 1/2, chloroplastic, and Cofactor assembly of complex C subunit B, CCB1: TRIUR3_08219, TRIUR3_07680, TRIUR3_13006, TRIUR3_25051, TRIUR3_20746
Mixed, incl. J-protein Zuotin/DnaJC2, and Phospholipid homeostasis: TRIUR3_31492, TRIUR3_03698, TRIUR3_20904, T1M764_TRIUA, T1M8T2_TRIUA
Response regulator B-type, plant, and Periplasmic binding protein: TRIUR3_25968, TRIUR3_18737, TRIUR3_28229, TRIUR3_26858, TRIUR3_18156, TRIUR3_26557, TRIUR3_29878, TRIUR3_31924, TRIUR3_00468, T1LSE2_TRIUA, T1LZ14_TRIUA, T1MWI3_TRIUA
Mixed, incl. Response regulator B-type, plant, and Ligated ion channel L-glutamate- and glycine-binding site: TRIUR3_25968, TRIUR3_18737, TRIUR3_29878, TRIUR3_31924, T1LSE2_TRIUA, T1LZ14_TRIUA
Mixed, incl. Cytochrome b561 and DOMON domain-containing protein, and Positive regulation of cell differentiation: TRIUR3_24580, TRIUR3_24123, TRIUR3_00285, TRIUR3_26313, TRIUR3_11823, TRIUR3_11737, T1MSL0_TRIUA, T1NKL7_TRIUA
Mixed, incl. Response to symbiotic bacterium, and Response to freezing: TRIUR3_28947, TRIUR3_13655, TRIUR3_17003, TRIUR3_12301, T1M690_TRIUA, T1N5I6_TRIUA
KSRP (KHSRP) binds and destabilizes mRNA, and CRS2-associated factor, plant: TRIUR3_33408, TRIUR3_25654, TRIUR3_32125, TRIUR3_07242, TRIUR3_23034, TRIUR3_18407, TRIUR3_11739, TRIUR3_21171, TRIUR3_04739, TRIUR3_29812, TRIUR3_27908, TRIUR3_18705, T1LHC5_TRIUA, T1LN91_TRIUA, T1LRL7_TRIUA, T1MBX9_TRIUA, T1ML92_TRIUA
KSRP (KHSRP) binds and destabilizes mRNA: TRIUR3_25654, TRIUR3_07242, TRIUR3_23034, TRIUR3_21171, TRIUR3_04739, TRIUR3_29812, TRIUR3_27908, T1LHC5_TRIUA, T1LRL7_TRIUA, T1MBX9_TRIUA, T1ML92_TRIUA
KSRP (KHSRP) binds and destabilizes mRNA: TRIUR3_25654, TRIUR3_07242, T1LHC5_TRIUA, T1LRL7_TRIUA, T1ML92_TRIUA
Mixed, incl. YhbY-like superfamily, and Protein THYLAKOID ASSEMBLY 8-like: TRIUR3_33408, TRIUR3_32125, TRIUR3_18407, TRIUR3_11739, TRIUR3_18705, T1LN91_TRIUA
Mostly uncharacterized, incl. Plant protein of unknown function, and FBD: TRIUR3_25170, TRIUR3_18389, TRIUR3_15735, TRIUR3_34626, TRIUR3_33342, TRIUR3_31167, TRIUR3_17273, TRIUR3_15187, TRIUR3_10653, TRIUR3_06400, TRIUR3_34380, TRIUR3_13537, TRIUR3_06399, TRIUR3_27186, TRIUR3_14902, TRIUR3_10815, TRIUR3_18905, TRIUR3_04145, TRIUR3_07052, TRIUR3_01788, TRIUR3_02340, TRIUR3_21371, TRIUR3_02412, TRIUR3_18904, TRIUR3_06787, T1LA16_TRIUA, T1LCD0_TRIUA, T1LDD1_TRIUA, T1LJY3_TRIUA, T1LPY2_TRIUA, T1LSK7_TRIUA, T1LT71_TRIUA, T1LX22_TRIUA, T1M1D6_TRIUA, T1M620_TRIUA, T1MFQ3_TRIUA, T1MK87_TRIUA, T1ML75_TRIUA, T1MMQ5_TRIUA, T1MNX9_TRIUA, T1MPN5_TRIUA, T1MS21_TRIUA, T1MTU4_TRIUA, T1MYY7_TRIUA, T1N282_TRIUA, T1N5U8_TRIUA, T1N8E2_TRIUA, T1NE33_TRIUA, T1NGW1_TRIUA, T1NMI5_TRIUA, T1NWM5_TRIUA
Mixed, incl. Plant protein of unknown function, and FBD: TRIUR3_25170, TRIUR3_18389, TRIUR3_15735, TRIUR3_34626, TRIUR3_33342, TRIUR3_15187, TRIUR3_06400, TRIUR3_06399, TRIUR3_27186, TRIUR3_14902, TRIUR3_10815, TRIUR3_18905, TRIUR3_07052, TRIUR3_02340, TRIUR3_21371, TRIUR3_02412, TRIUR3_18904, T1LA16_TRIUA, T1LCD0_TRIUA, T1LDD1_TRIUA, T1LJY3_TRIUA, T1LPY2_TRIUA, T1LSK7_TRIUA, T1LT71_TRIUA, T1M1D6_TRIUA, T1M620_TRIUA, T1MK87_TRIUA, T1ML75_TRIUA, T1MMQ5_TRIUA, T1MNX9_TRIUA, T1MTU4_TRIUA, T1MYY7_TRIUA, T1N282_TRIUA, T1N5U8_TRIUA, T1N8E2_TRIUA, T1NGW1_TRIUA, T1NMI5_TRIUA, T1NWM5_TRIUA
Mostly uncharacterized, incl. Protein of unknown function DUF247, plant, and B3 DNA binding domain: TRIUR3_25170, TRIUR3_18389, TRIUR3_15735, TRIUR3_34626, TRIUR3_33342, TRIUR3_06400, TRIUR3_27186, TRIUR3_14902, TRIUR3_10815, TRIUR3_18905, TRIUR3_07052, TRIUR3_21371, TRIUR3_02412, TRIUR3_18904, T1LCD0_TRIUA, T1LDD1_TRIUA, T1LJY3_TRIUA, T1LSK7_TRIUA, T1M1D6_TRIUA, T1M620_TRIUA, T1MMQ5_TRIUA, T1MNX9_TRIUA, T1MTU4_TRIUA, T1MYY7_TRIUA, T1N5U8_TRIUA, T1N8E2_TRIUA, T1NGW1_TRIUA, T1NMI5_TRIUA, T1NWM5_TRIUA
Mostly uncharacterized, incl. B3 DNA binding domain, and This presumed domain is named after Emsy N Terminus (ENT). Emsy is a protein that is amplified in breast cancer and interacts with BRCA2. The N terminus of this protein is found to be similar to other vertebrate and plant proteins of unknown ...: TRIUR3_25170, TRIUR3_33342, TRIUR3_10815, TRIUR3_07052, TRIUR3_21371, TRIUR3_02412, TRIUR3_18904, T1LCD0_TRIUA, T1LDD1_TRIUA, T1M1D6_TRIUA, T1MNX9_TRIUA, T1MTU4_TRIUA, T1N5U8_TRIUA, T1N8E2_TRIUA, T1NMI5_TRIUA, T1NWM5_TRIUA
Mixed, incl. Factor of DNA methylation 1-5/IDN2, and B3 DNA binding domain: TRIUR3_25170, TRIUR3_33342, TRIUR3_10815, TRIUR3_21371, TRIUR3_02412, TRIUR3_18904, T1MNX9_TRIUA, T1MTU4_TRIUA, T1N5U8_TRIUA, T1NWM5_TRIUA
Mixed, incl. Gnk2-homologous domain, and Domain in FBox and BRCT domain containing plant proteins: TRIUR3_33342, TRIUR3_21371, TRIUR3_02412, TRIUR3_18904, T1NWM5_TRIUA
Mixed, incl. Factor of DNA methylation 1-5/IDN2, and B3 DNA binding domain: TRIUR3_25170, TRIUR3_10815, T1MNX9_TRIUA, T1MTU4_TRIUA, T1N5U8_TRIUA
Mostly uncharacterized, incl. Leucine Rich Repeat, and Cathepsin propeptide inhibitor domain (I29): TRIUR3_18389, TRIUR3_15735, TRIUR3_34626, TRIUR3_06400, TRIUR3_27186, TRIUR3_18905, T1LJY3_TRIUA, T1LSK7_TRIUA, T1M620_TRIUA, T1MMQ5_TRIUA, T1MYY7_TRIUA, T1NGW1_TRIUA
Mixed, incl. Cathepsin propeptide inhibitor domain (I29), and F-box domain: TRIUR3_15735, TRIUR3_34626, T1LSK7_TRIUA, T1MMQ5_TRIUA, T1MYY7_TRIUA
